Murein Biosynthesis in Altererythrobacter epoxidivorans CGMCC 1 7731
Subsystem of EMBL GEMs Altererythrobacter epoxidivorans CGMCC 1 7731, a genome-scale metabolic model of Altererythrobacter epoxidivorans CGMCC 1 7731. It holds 12 reactions and 7 genes.
The model file names no subsystems; reactions are grouped by the subsystem or pathway that their identifiers have in BiGG, VMH, KEGG or MetaCyc, so a group may be only a fragment of its pathway.

1. Murein D,D-carboxypeptidase (murein5p3p) (periplasm) (MDDCP5pp), EC 3.4.16.4
   H2O + Two linked disacharide pentapeptide and tripeptide murein units (uncrosslinked, middle of chain) -> D-Alanine + Two linked disacharide tetrapeptide and tripeptide murein units (uncrosslinked, middle of chain)  (periplasm)
   Genes: WP_061923970.1

2. Murein L,D-carboxypeptidase (murein4p3p) (periplasm) (MLDCP2Bpp), EC 3.4.17.13
   H2O + Two linked disacharide tetrapeptide and tripeptide murein units (uncrosslinked, middle of chain) -> D-Alanine + Two linked disacharide tripeptide murein units (uncrosslinked, middle of chain)  (periplasm)

3. Murein polymerizing transglycosylase (MPTG)
   2 Undecaprenyl-diphospho-N-acetylmuramoyl-(N-acetylglucosamine)-L-ala-D-glu-meso-2,6-diaminopimeloyl-D-ala-D-ala [cytosol] -> 2 H+ [cytosol] + 2 Undecaprenyl diphosphate [cytosol] + Two linked disacharide pentapeptide murein units (uncrosslinked, middle of chain) [periplasm]
   Genes: WP_061924237.1 or WP_061926039.1 or WP_061926488.1 or (WP_061921747.1 and WP_061926039.1)

4. Murein crosslinking transpeptidase 1A:(A2pm->D-ala) (periplasm) (MCTP1App)
   Two linked disacharide pentapeptide murein units (uncrosslinked, middle of chain) -> D-Alanine + Two disacharide linked murein units, pentapeptide crosslinked tetrapeptide (A2pm->D-ala) (middle of chain)  (periplasm)
   Genes: WP_061925770.1 or WP_061926039.1 or WP_083440095.1

5. Murein D,D-carboxypeptidase (murein5px4p) (periplasm) (MDDCP1pp), EC 3.4.16.4
   H2O + Two disacharide linked murein units, pentapeptide crosslinked tetrapeptide (A2pm->D-ala) (middle of chain) -> D-Alanine + Two disacharide linked murein units, tetrapeptide corsslinked tetrapeptide (A2pm->D-ala) (middle of chain)  (periplasm)
   Genes: WP_061923970.1

6. Murein crosslinking transpeptidase 1B:(A2pm->A2pm) (periplasm) (MCTP1Bpp)
   Two linked disacharide pentapeptide murein units (uncrosslinked, middle of chain) -> D-Alanyl-D-alanine + Two disacharide linked murein units, pentapeptide corsslinked tripeptide (A2pm->A2pm) (middle of chain)  (periplasm)
   Genes: WP_061926039.1 or WP_083440095.1

7. Murein D,D-carboxypeptidase (murein5p5p) (periplasm) (MDDCP3pp), EC 3.4.16.4
   H2O + Two linked disacharide pentapeptide murein units (uncrosslinked, middle of chain) -> D-Alanine + Two linked disacharide pentapeptide and tetrapeptide murein units (uncrosslinked, middle of chain)  (periplasm)
   Genes: WP_061923970.1

8. Murein D,D-carboxypeptidase (murein5p4p) (periplasm) (MDDCP4pp), EC 3.4.16.4
   H2O + Two linked disacharide pentapeptide and tetrapeptide murein units (uncrosslinked, middle of chain) -> D-Alanine + Two linked disacharide tetrapeptide murein units (uncrosslinked, middle of chain)  (periplasm)
   Genes: WP_061923970.1

9. Murein L,D-carboxypeptidase (murein4p4p) (periplasm) (MLDCP1Bpp), EC 3.4.17.13
   H2O + Two linked disacharide tetrapeptide murein units (uncrosslinked, middle of chain) -> D-Alanine + Two linked disacharide tetrapeptide and tripeptide murein units (uncrosslinked, middle of chain)  (periplasm)

10. Murein polymerizing transglycosylase 2 (three linked units) (MPTG2)
   Undecaprenyl-diphospho-N-acetylmuramoyl-(N-acetylglucosamine)-L-ala-D-glu-meso-2,6-diaminopimeloyl-D-ala-D-ala [cytosol] + Two linked disacharide pentapeptide murein units (uncrosslinked, middle of chain) [periplasm] -> H+ [cytosol] + Undecaprenyl diphosphate [cytosol] + Three linked disacharide pentapeptide murein units (uncrosslinked, middle of chain) [periplasm]
   Genes: WP_061926039.1 or (WP_061921747.1 and WP_061926039.1)

11. Murein crosslinking transpeptidase 1A:(A2pm->D-ala) (periplasm) (MCTP2App)
   Three linked disacharide pentapeptide murein units (uncrosslinked, middle of chain) -> 2 D-Alanine + Three disacharide linked murein units (pentapeptide crosslinked tetrapeptide (A2pm->D-ala) tetrapeptide corsslinked tetrapeptide (A2pm->D-ala)) (middle of chain)  (periplasm)
   Genes: WP_061925770.1 or WP_061926039.1 or WP_083440095.1

12. Murein D,D-carboxypeptidase (murein5px4px4p) (periplasm) (MDDCP2pp), EC 3.4.16.4
   H2O + Three disacharide linked murein units (pentapeptide crosslinked tetrapeptide (A2pm->D-ala) tetrapeptide corsslinked tetrapeptide (A2pm->D-ala)) (middle of chain) -> D-Alanine + Three disacharide linked murein units (tetrapeptide crosslinked tetrapeptide (A2pm->D-ala) & tetrapeptide corsslinked tetrapeptide (A2pm->D-ala)) (middle of chain)  (periplasm)
   Genes: WP_061923970.1

Genes: WP_061925770.1, WP_061926039.1, WP_083440095.1, WP_061923970.1, WP_061924237.1, WP_061926488.1, WP_061921747.1